Pathway: Thiamine metabolism - Campylobacter devanensis
KEGG pathway cdev00730
Organism: Campylobacter devanensis (Prokaryotes > Bacteria > Campylobacterota > Campylobacter)
Derived from the reference map by orthology, which does not show that the pathway is active here.
Class: Metabolism > Metabolism of cofactors and vitamins

[Thiamine biosynthesis, prokaryotes, AIR (+ DXP/tyrosine) => TMP/TPP (module M00127, partly present)]
Step 1: Sulfur-carrier protein => Adenylyl-[sulfur-carrier protein]. Sulfur-carrier protein + ATP <=> Adenylyl-[sulfur-carrier protein] + Diphosphate (R07459, EC 2.7.7.73). Catalysed by sulfur carrier protein ThiS adenylyltransferase: thiF (CIGN_1027).
Step 2: Adenylyl-[sulfur-carrier protein] => Thiocarboxy-[sulfur-carrier protein]. Reaction R07461. No gene is listed for this step.
Step 3: New starting compound: L-Tyrosine => Iminoglycine. L-Tyrosine + S-Adenosyl-L-methionine + Reduced acceptor <=> Iminoglycine + 4-Cresol + 5'-Deoxyadenosine + L-Methionine + Acceptor (R10246, EC 4.1.99.19). Catalysed by 2-iminoacetate synthase: thiH (CIGN_1029).
Step 4: 1-Deoxy-D-xylulose 5-phosphate + Iminoglycine + Thiocarboxy-[sulfur-carrier protein] => 2-[(2R,5Z)-2-Carboxy-4-methylthiazol-5(2H)-ylidene]ethyl phosphate. 1-Deoxy-D-xylulose 5-phosphate + Iminoglycine + Thiocarboxy-[sulfur-carrier protein] <=> 2-[(2R,5Z)-2-Carboxy-4-methylthiazol-5(2H)-ylidene]ethyl phosphate + Sulfur-carrier protein + 2 H2O (R10247, EC 2.8.1.10). Catalysed by thiazole synthase: thiG (CIGN_1028).
Step 5: 2-[(2R,5Z)-2-Carboxy-4-methylthiazol-5(2H)-ylidene]ethyl phosphate => 2-(2-Carboxy-4-methylthiazol-5-yl)ethyl phosphate. Reaction R09977. No gene is listed for this step.
Step 6: New starting compound: Aminoimidazole ribotide => 4-Amino-2-methyl-5-(phosphooxymethyl)pyrimidine. Aminoimidazole ribotide + S-Adenosyl-L-methionine <=> 4-Amino-2-methyl-5-(phosphooxymethyl)pyrimidine + 5'-Deoxyadenosine + L-Methionine + Formate + CO (R03472, EC 4.1.99.17). Catalysed by phosphomethylpyrimidine synthase: thiC (CIGN_1592).
Step 7: 4-Amino-2-methyl-5-(phosphooxymethyl)pyrimidine => 4-Amino-5-hydroxymethyl-2-methylpyrimidine diphosphate. ATP + 4-Amino-2-methyl-5-(phosphooxymethyl)pyrimidine <=> ADP + 4-Amino-5-hydroxymethyl-2-methylpyrimidine diphosphate (R04509, EC 2.7.4.7). Catalysed by hydroxymethylpyrimidine/phosphomethylpyrimidine kinase: thiD (CIGN_1096).
Step 8: 4-Amino-5-hydroxymethyl-2-methylpyrimidine diphosphate + 2-(2-Carboxy-4-methylthiazol-5-yl)ethyl phosphate => Thiamin monophosphate. 4-Amino-5-hydroxymethyl-2-methylpyrimidine diphosphate + 2-(2-Carboxy-4-methylthiazol-5-yl)ethyl phosphate <=> Thiamin monophosphate + Diphosphate + CO2 (R10712, EC 2.5.1.3). Catalysed by thiamine-phosphate pyrophosphorylase: thiE (CIGN_0552), CIGN_0728.
Step 9: Thiamin monophosphate => Thiamin diphosphate. ATP + Thiamin monophosphate <=> ADP + Thiamin diphosphate (R00617, EC 2.7.4.16). Catalysed by thiamine-monophosphate kinase: thiL (CIGN_0617).

[Thiamine salvage pathway, HMP/HET => TMP (module M00899, partly present)]
Step 1: 5-(2-Hydroxyethyl)-4-methylthiazole => 4-Methyl-5-(2-phosphooxyethyl)thiazole. Reaction R04448. No gene is listed for this step.
Step 2: New starting compound: 4-Amino-5-hydroxymethyl-2-methylpyrimidine => 4-Amino-2-methyl-5-(phosphooxymethyl)pyrimidine. ATP + 4-Amino-5-hydroxymethyl-2-methylpyrimidine <=> ADP + 4-Amino-2-methyl-5-(phosphooxymethyl)pyrimidine (R03471, EC 2.7.1.49). Catalysed by hydroxymethylpyrimidine/phosphomethylpyrimidine kinase: thiD.
Step 3: 4-Amino-2-methyl-5-(phosphooxymethyl)pyrimidine => 4-Amino-5-hydroxymethyl-2-methylpyrimidine diphosphate. Reaction R04509 (thiD), as in step 7 of module M00127.
Step 4: 4-Amino-5-hydroxymethyl-2-methylpyrimidine diphosphate + 4-Methyl-5-(2-phosphooxyethyl)thiazole => Thiamin monophosphate. 4-Amino-5-hydroxymethyl-2-methylpyrimidine diphosphate + 4-Methyl-5-(2-phosphooxyethyl)thiazole <=> Diphosphate + Thiamin monophosphate (R03223, EC 2.5.1.3). Catalysed by thiamine-phosphate pyrophosphorylase: thiE, CIGN_0728.

[Further reactions]
  Thiamin diphosphate => Thiamin triphosphate. Thiamin diphosphate + ADP <=> Thiamin triphosphate + AMP (R11319, EC 2.7.4.3). Catalysed by adenylate kinase: adk (CIGN_1055).
  D-Glyceraldehyde 3-phosphate + Pyruvate => 1-Deoxy-D-xylulose 5-phosphate. Pyruvate + D-Glyceraldehyde 3-phosphate <=> 1-Deoxy-D-xylulose 5-phosphate + CO2 (R05636, EC 2.2.1.7). Catalysed by 1-deoxy-D-xylulose-5-phosphate synthase: dxs (CIGN_1255).
  [Enzyme]-cysteine + L-Cysteine => [Enzyme]-S-sulfanylcysteine. [Enzyme]-cysteine + L-Cysteine <=> [Enzyme]-S-sulfanylcysteine + L-Alanine (R07460, EC 2.8.1.7). Catalysed by cysteine desulfurase: iscS (CIGN_1494).
